N(7)-methylguanine-tRNA biosynthesis in Nematocida parisii ERTm3

Class: tRNA modification. Proteins placed by automatic annotation (unreviewed entries).

Member: tRNA (guanine(46)-N(7))-methyltransferase (EC 2.1.1.33). Genes: TRM8 (NEQG_00131, I3EJG4)
  guanosine(46) in tRNA + S-adenosyl-L-methionine = N(7)-methylguanosine(46) in tRNA + S-adenosyl-L-homocysteine [RHEA:42708]
